Cyanoamino acid metabolism - Streptomyces rubrolavendulae
KEGG pathway srn00460
Organism: Streptomyces rubrolavendulae (Prokaryotes > Bacteria > Actinomycetota > Streptomyces)
The steps and any description are KEGG's general ones. This genome's genes are matched to them by orthology.
Class: Metabolism > Metabolism of other amino acids

## Reactions
L-Asparagine => L-Aspartate. L-Asparagine + H2O <=> L-Aspartate + Ammonia (R00485, EC 3.5.1.1). Catalysed by L-asparaginase: ansA (A4G23_02205).
3-Cyano-L-alanine => gamma-Glutamyl-beta-cyanoalanine. 3-Cyano-L-alanine + L-Glutamate <=> gamma-Glutamyl-beta-cyanoalanine + H2O (R03970, EC 2.3.2.2). Catalysed by gamma-glutamyltranspeptidase / glutathione hydrolase: ggt (A4G23_04879).
3-Aminopropiononitrile => gamma-Glutamyl-beta-aminopropiononitrile. 3-Aminopropiononitrile + L-Glutamate <=> gamma-Glutamyl-beta-aminopropiononitrile + H2O (R03971, EC 2.3.2.2). Catalysed by gamma-glutamyltranspeptidase / glutathione hydrolase: ggt.
Dhurrin => (S)-4-Hydroxymandelonitrile. Dhurrin + H2O <=> (S)-4-Hydroxymandelonitrile + beta-D-Glucose (R10035, EC 3.2.1.21). Catalysed by beta-glucosidase: xyl3A (A4G23_00134), bglB (A4G23_01536); beta-glucosidase: A4G23_04458.
Glycine <=> L-Serine. 5,10-Methylenetetrahydrofolate + Glycine + H2O <=> Tetrahydrofolate + L-Serine (R00945, EC 2.1.2.1). Catalysed by glycine hydroxymethyltransferase: glyA_1 (A4G23_03510), glyA_2 (A4G23_03956), glyA2 (A4G23_04039).
Prunasin => Mandelonitrile. Prunasin + H2O <=> Mandelonitrile + D-Glucose (R02558, EC 3.2.1.21). Catalysed by beta-glucosidase: xyl3A, bglB; beta-glucosidase: A4G23_04458.
Amygdalin => Prunasin. Prunasin + D-Glucose <=> Amygdalin + H2O (R02985, EC 3.2.1.21). Catalysed by beta-glucosidase: xyl3A, bglB; beta-glucosidase: A4G23_04458.
Lotaustralin => (2R)-2-Hydroxy-2-methylbutanenitrile. Lotaustralin + H2O <=> (2R)-2-Hydroxy-2-methylbutanenitrile + beta-D-Glucose (R10039, EC 3.2.1.21). Catalysed by beta-glucosidase: xyl3A, bglB; beta-glucosidase: A4G23_04458.
Linamarin => Acetone cyanohydrin. Linamarin + H2O <=> Acetone cyanohydrin + beta-D-Glucose (R10040, EC 3.2.1.21). Catalysed by beta-glucosidase: xyl3A, bglB; beta-glucosidase: A4G23_04458.

## Compounds on the reference map, across all species
Ammonia; Glycine; L-Aspartate; L-Serine; L-Phenylalanine; L-Tyrosine; L-Cysteine; L-Asparagine; L-Valine; Glutamate; L-Isoleucine; Formamide; Mandelonitrile; Prunasin; Hydrogen cyanide; Alanine; Linamarin; 3-Cyano-L-alanine; Acetone cyanohydrin; N-Hydroxy-L-tyrosine; (E)-2-Methylpropanal oxime; (S)-4-Hydroxymandelonitrile; (E)-4-Hydroxyphenylacetaldoxime; Dhurrin; 3-Aminopropiononitrile; gamma-Glutamyl-beta-cyanoalanine; alpha-Aminopropiononitrile; gamma-Amino-gamma-cyanobutanoate; gamma-Glutamyl-beta-aminopropiononitrile; Amygdalin; Lotaustralin; N,N-Dihydroxy-L-tyrosine; Phenylacetonitrile; (Z)-Phenylacetaldehyde oxime; (2R)-2-Hydroxy-2-methylbutanenitrile; (E)-2-Methylbutanal oxime; N-Hydroxy-L-phenylalanine; (E)-Phenylacetaldoxime; N,N-Dihydroxy-L-phenylalanine; N-Hydroxy-L-isoleucine; N,N-Dihydroxy-L-isoleucine; (Z)-2-Methylbutanal oxime; N-Hydroxy-L-valine; N,N-Dihydroxy-L-valine; (Z)-2-Methylpropanal oxime

## Related pathways
Alanine, aspartate and glutamate metabolism; Glycine, serine and threonine metabolism; Cysteine and methionine metabolism; Valine, leucine and isoleucine biosynthesis; Tyrosine metabolism; Phenylalanine metabolism; beta-Alanine metabolism; Selenocompound metabolism; D-Amino acid metabolism; Glutathione metabolism; Nitrogen metabolism
